Pentose and glucuronate interconversions - Clostridium saccharoperbutylacetonicum
KEGG pathway csr00040
Organism: Clostridium saccharoperbutylacetonicum (Prokaryotes > Bacteria > Clostridia > Clostridium)
Derived from the reference map by orthology, which does not show that the pathway is active here.
Class: Metabolism > Carbohydrate metabolism

Glucuronate degradation, glucuronate => pyruvate + glyceraldehyde-3P (module M00061, complete in this genome):
1) D-Glucuronate <=> D-Fructuronate (R01482, EC 5.3.1.12). Catalysed by glucuronate isomerase: uxaC1 (Cspa_c17760), uxaC2 (Cspa_c33440), uxaC3 (Cspa_c48860), uxaC4 (Cspa_c49430).
2) D-Fructuronate <=> D-Mannonate. D-Mannonate + NAD+ <=> D-Fructuronate + NADH + H+ (R02454, EC 1.1.1.57). Catalysed by fructuronate reductase: Cspa_c48870, Cspa_c49440.
3) D-Mannonate <=> 2-Dehydro-3-deoxy-D-gluconate. D-Mannonate <=> 2-Dehydro-3-deoxy-D-gluconate + H2O (R05606, EC 4.2.1.8). Catalysed by mannonate dehydratase: uxuA1 (Cspa_c17750), uxuA2 (Cspa_c48360), uxuA3 (Cspa_c48880), uxuA4 (Cspa_c49450).
4) 2-Dehydro-3-deoxy-D-gluconate <=> 2-Dehydro-3-deoxy-6-phospho-D-gluconate. ATP + 2-Dehydro-3-deoxy-D-gluconate <=> ADP + 2-Dehydro-3-deoxy-6-phospho-D-gluconate (R01541, EC 2.7.1.45). Catalysed by 2-dehydro-3-deoxygluconokinase: kdgK1 (Cspa_c06710), kdgK2 (Cspa_c28710).
5) 2-Dehydro-3-deoxy-6-phospho-D-gluconate <=> Pyruvate + D-Glyceraldehyde 3-phosphate. 2-Dehydro-3-deoxy-6-phospho-D-gluconate <=> D-Glyceraldehyde 3-phosphate + Pyruvate (R05605, EC 4.1.2.14). Catalysed by 2-dehydro-3-deoxyphosphogluconate aldolase / (4S)-4-hydroxy-2-oxoglutarate aldolase: kdgA1 (Cspa_c06720), kdgA2 (Cspa_c33430), Cspa_c50040.

Galacturonate degradation, bacteria, galacturonate => pyruvate + glyceraldehyde-3P (module M00631, complete in this genome):
1) D-Galacturonate <=> D-Tagaturonate (R01983, EC 5.3.1.12). Catalysed by glucuronate isomerase: uxaC1, uxaC2, uxaC3, uxaC4.
2) D-Tagaturonate => D-Altronate. D-Altronate + NAD+ <=> D-Tagaturonate + NADH + H+ (R02555, EC 1.1.1.58). Catalysed by tagaturonate reductase: uxaB (Cspa_c33420).
3) D-Altronate => 2-Dehydro-3-deoxy-D-gluconate. D-Altronate <=> 2-Dehydro-3-deoxy-D-gluconate + H2O (R01540, EC 4.2.1.7). Catalysed by altronate hydrolase: uxaA (Cspa_c33410).
4) 2-Dehydro-3-deoxy-D-gluconate <=> 2-Dehydro-3-deoxy-6-phospho-D-gluconate. Reaction R01541 (kdgK1, kdgK2), as in step 4 of module M00061.
5) 2-Dehydro-3-deoxy-6-phospho-D-gluconate <=> Pyruvate + D-Glyceraldehyde 3-phosphate. Reaction R05605 (kdgA1, kdgA2, Cspa_c50040), as in step 5 of module M00061.

Further reactions:
  UDP-glucose <=> UDP-glucuronate. UDP-glucose + H2O + 2 NAD+ <=> UDP-glucuronate + 2 NADH + 2 H+ (R00286, EC 1.1.1.22). Catalysed by UDPglucose 6-dehydrogenase: Cspa_c12030.
  D-Xylulose <=> D-Xylulose 5-phosphate. ATP + D-Xylulose <=> ADP + D-Xylulose 5-phosphate (R01639, EC 2.7.1.17). Catalysed by xylulokinase: xylB1 (Cspa_c23550), xylB3 (Cspa_c47590).
  Pectin => Pectate. Pectin + n H2O <=> n Methanol + Pectate (R02362, EC 3.1.1.11). Catalysed by pectinesterase: pemA1 (Cspa_c42780), pemA2 (Cspa_c53120).
  D-Glucose 1-phosphate => UDP-glucose. UTP + D-Glucose 1-phosphate <=> Diphosphate + UDP-glucose (R00289, EC 2.7.7.9). Catalysed by UTP--glucose-1-phosphate uridylyltransferase: galU (Cspa_c12190), gtaB (Cspa_c53460).
  L-Xylulose <=> L-Xylulose 1-phosphate. ATP + L-Xylulose <=> ADP + L-Xylulose 1-phosphate (R01902, EC 2.7.1.5). Catalysed by rhamnulokinase: rhaB (Cspa_c38180).
  L-Xylulose 1-phosphate <=> Glycerone phosphate + Glycolaldehyde (R01785, EC 4.1.2.19). Catalysed by rhamnulose-1-phosphate aldolase: rhaD (Cspa_c38160).
  2-Dehydro-3-deoxy-D-xylonate <=> Pyruvate. 2-Dehydro-3-deoxy-D-xylonate <=> Pyruvate + Glycolaldehyde (R01782, EC 4.1.2.28). Catalysed by 2-dehydro-3-deoxy-D-pentonate aldolase: yagE (Cspa_c22380).
  D-Xylose <=> D-Xylulose (R01432, EC 5.3.1.5). Catalysed by xylose isomerase: xylA (Cspa_c23540).
  Pectate => 4-(4-Deoxy-alpha-D-gluc-4-enuronosyl)-D-galacturonate. Pectate <=> 4-(4-Deoxy-alpha-D-gluc-4-enuronosyl)-D-galacturonate + Pectate (R02361, EC 4.2.2.9). Catalysed by pectate disaccharide-lyase: pelX (Cspa_c44020).
  5-Dehydro-4-deoxy-D-glucuronate <=> (4S)-4,6-Dihydroxy-2,5-dioxohexanoate (R04383, EC 5.3.1.17). Catalysed by 4-deoxy-L-threo-5-hexosulose-uronate ketol-isomerase: kduI (Cspa_c24170).
  2-Dehydro-3-deoxy-D-gluconate <=> (4S)-4,6-Dihydroxy-2,5-dioxohexanoate. 2-Dehydro-3-deoxy-D-gluconate + NAD+ <=> (4S)-4,6-Dihydroxy-2,5-dioxohexanoate + NADH + H+ (R01542, EC 1.1.1.127). Catalysed by 2-dehydro-3-deoxy-D-gluconate 5-dehydrogenase: kduD (Cspa_c06700).
  D-Ribulose 5-phosphate <=> D-Xylulose 5-phosphate (R01529, EC 5.1.3.1). Catalysed by ribulose-phosphate 3-epimerase: rpe (Cspa_c12900).
  L-Arabinose <=> L-Ribulose (R01761, EC 5.3.1.4). Catalysed by L-arabinose isomerase: araA (Cspa_c46940).
  L-Ribulose 5-phosphate <=> L-Xylulose 5-phosphate (R03244, EC 5.1.3.22). Catalysed by L-ribulose-5-phosphate 3-epimerase: ulaE (Cspa_c43470).
  L-Ribulose 5-phosphate <=> D-Xylulose 5-phosphate (R05850, EC 5.1.3.4). Catalysed by L-ribulose-5-phosphate 4-epimerase: araD (Cspa_c43480), ulaF1 (Cspa_c46920).

Compounds on the reference map, across all species:
Pyruvate; 2-Oxoglutarate; UDP-glucose; D-Glucose 1-phosphate; Glycerone phosphate; Glycerol; UDP-glucuronate; D-Xylose; D-Glucuronate; D-Ribulose 5-phosphate; 2-Dehydro-3-deoxy-D-gluconate; D-Arabinose; D-Xylulose 5-phosphate; L-Arabinose; Glycolaldehyde; D-Ribulose; D-Xylulose; L-Xylulose; D-Galacturonate; Xylitol; 2,5-Dioxopentanoate; Pectate; Ribitol; D-Lyxose; D-Xylonate; L-Ribulose; D-Mannonate; L-Arabitol; D-Tagaturonate; 3-Dehydro-L-gulonate; Pectin; CDP-ribitol; L-Gulonate; D-Altronate; D-Fructuronate; D-Ribitol 5-phosphate; L-Ribulose 5-phosphate; L-Lyxose; D-Arabitol; D-Xylonolactone; Digalacturonate; L-Glyceraldehyde; D-Xylono-1,4-lactone; beta-D-Glucuronoside; L-Xylulose 5-phosphate; 2-Dehydro-3-deoxy-D-xylonate; 5-Dehydro-4-deoxy-D-glucuronate; (4S)-4,6-Dihydroxy-2,5-dioxohexanoate; (4R,5S)-4,5,6-Trihydroxy-2,3-dioxohexanoate; D-Glucuronate 1-phosphate; L-Xylonate; L-Lyxonate; 4-(4-Deoxy-alpha-D-gluc-4-enuronosyl)-D-galacturonate; L-Xylulose 1-phosphate; 3-Dehydro-L-gulonate 6-phosphate; L-Galactonate; 2-Dehydro-3-deoxy-L-galactonate; D-Ribulose 1-phosphate; 4-Deoxy-L-threo-hex-4-enopyranuronate

Modules complete in this genome:
  Glucuronate degradation, glucuronate => pyruvate + glyceraldehyde-3P (M00061)
  Galacturonate degradation, bacteria, galacturonate => pyruvate + glyceraldehyde-3P (M00631)

Related pathways:
  Glycolysis / Gluconeogenesis; Citrate cycle (TCA cycle); Pentose phosphate pathway; Galactose metabolism; Ascorbate and aldarate metabolism; Amino sugar and nucleotide sugar metabolism; Glycerolipid metabolism; Inositol phosphate metabolism; Riboflavin metabolism
